MapMan bin: Vesicle trafficking > post-Golgi trafficking > clathrin coated vesicle (CCV) machinery > AP-1 trans-Golgi network cargo adaptor complex > small subunit sigma (AP1S)
Species: Avicennia marina
Database: MapMan bin assignment (PLAZA 5.0)
Identifier: 22.3.1.2.4
Parent bin: Vesicle trafficking > post-Golgi trafficking > clathrin coated vesicle (CCV) machinery > AP-1 trans-Golgi network cargo adaptor complex

Genes assigned to this bin (2):
- MSTRG.22066
- MSTRG.24532
